Target: RHOD
Organism: Homo sapiens
Evidence: text mining, prediction, high-throughput screens or automatic expansion of pathway diagrams; not curated as such by hand
Identifier: O00212
Protein name: Rho-related GTP-binding protein RhoD

Text-mined or predicted regulation:
- Transcription factors without a cited paper, each regulates transcription of RHOD: CTCF, E2F1, ESR1, FOXA1, GATA2, GATA3, HNF4A, STAT1, TFAP2C [PAZAR, DoRothEA confidence D]; EGR1 [JASPAR, PAZAR, DoRothEA confidence C]; KLF4, MBD3, RFX5, SNAI2, TFAP2A, ZHX1 [ReMap, DoRothEA confidence D]; ZKSCAN1 [HOCOMOCO, ReMap, DoRothEA confidence C]